EMBL GEMs Tatumella saanichensis NML 06 3099: Exchange and demand reactions
Organism: Tatumella saanichensis NML 06 3099
298 reactions.

Boundary reactions, extracellular space, both ways: (R)-Propane-1,2-diol; (S)-Propane-1,2-diol; D-Glucose; H2O; 2',3'-Cyclic AMP; 2',3'-Cyclic CMP; 2',3'-Cyclic GMP; 2',3'-Cyclic UMP; Meso-2,6-Diaminoheptanedioate; H+; 2 Hydroxymethyl phenol; 2-Phosphoglycolate; D-Glycerate 2-phosphate; 3,4-Dihydroxyphenylacetaldehyde; L-Leucine; 3'-AMP; 3'-cmp; 3'-GMP; 3 Hydroxyphenylacetic acid; 3-Hydroxypropanoate; L-alanine-D-glutamate-meso-2,6-diaminoheptanedioate; 3-Phospho-D-glycerate; 3'-UMP; 4-Hydroxybenzoate; 4-Hydroxyphenylacetaldehyde; L-Alanine; 4-Hydroxy-L-threonine; Chloride; L-alanine-D-glutamate-meso-2,6-diaminoheptanedioate-D-alanine; 5-Dehydro-D-gluconate; 5-Methylthio-D-ribose; L-Arabinose; 4-Aminobutanoate; Acetoacetate; Acetaldehyde; N-Acetyl-D-galactosamine 1-phosphate; N-Acetyl-D-galactosamine; N-Acetyl-D-glucosamine 1-phosphate; N-Acetyl-D-glucosamine; Acetate; Choline; N-Acetyl-D-mannosamine; N-Acetylmuramate; N-Acetylneuraminate; 4-Amino-4-deoxy-L-arabinose modified core oligosaccharide lipid A; Cis-Aconitate; Phosphate; O-Acetyl-L-serine; Adenosine; Inosine; Ammonium; Adenine; Agmatine; 2-Oxoglutarate; L-Malate; D-Alanyl-D-alanine; L-Asparagine; L-Cysteine; D-Alanine; L-Glutamine; Glycine; L-Serine; L-Threonine; L-Arginine; Allantoin; AMP; Cys-Gly; N-Acetyl-D-glucosamine(anhydrous)N-Acetylmuramic acid; D Arabinose; Fe3+; Arbutin; L-Lysine; Ornithine; L-Aspartate; L-Phenylalanine; Arsenite; Arsenate; Potassium; L-Proline; Beta-Alanine; Cellobiose; Methanol; Alpha Methyl D glucoside; Beta Methylglucoside; Butanesulfonate; Butyrate (n-C4:0); Benzoate; Calcium; N,N'-diacetylchitobiose; Citrate; Magnesium; Mn2+; Co2+; Zinc; Succinate; Formate; Cold adapted KDO(2)-lipid (A); Oxalate; CMP; CO2; Core oligosaccharide lipid A; Core oligosaccharide lipid A diphosphate; L-Carnitine; Cytosine; Cu2+; Cu+; Hydrogen cyanide; O2; D-Cysteine; L-Glutamate; Cytidine; Deoxyadenosine; Deoxyinosine; DAMP; Decanoate (n-C10:0); DCMP; Deoxycytidine; 2-Dehydro-3-deoxy-D-gluconate; DGMP; Deoxyguanosine; Dihydroxyacetone; DIMP; D-Lactate; Dimethyl sulfide; Dimethyl sulfoxide; Dopamine; Deoxyribose; D-Serine; DTMP; DUMP; Deoxyuridine; (enterobacterial common antigen)x4 core oligosaccharide lipid A; Phosphoethanolamine KDO(2)-lipid (A); D-Galacturonate; Hexadecanoate (n-C16:0); Ethanolamine; Ethanesulfonate; Ethanol; H2; D-Fructose 6-phosphate; Formaldehyde; Fe2+; Ferric 2,3-dihydroxybenzoylserine; Enterochelin; Fe-enterobactin; Formamide; D-Fructose; D-Fructuronate; L-Fucose; Fumarate.
Boundary reactions, extracellular space, both ways: D-Glucose 1-phosphate; Sn-Glycero-3-phosphocholine; Sn-Glycero-3-phosphoethanolamine; Glycerophosphoglycerol; Sn-Glycero-3-phospho-1-inositol; Glycerophosphoserine; D-Glucose 6-phosphate; Alpha-D-Galactose 1-phosphate; D-Galactose; Beta D-Galactose; D-Galactonate; D-Galactarate; Galactitol; D-Glucosamine 6-phosphate; D-Glucosamine; GDP; Reduced glutathione; D-Gluconate; D-Glucarate; D-Glucuronate 1-phosphate; D-Glucuronate; Glycerol 3-phosphate; D-Glyceraldehyde; Glycine betaine; Glycerol 2-phosphate; (R)-Glycerate; Glycolate; Glycerol; GMP; Guanosine; Hydrogen peroxide; GTP; Guanine; Hydrogen sulfide; 3-hydroxycinnamic acid; Hexanesulfonate; L-Histidine; L-Homoserine; 4-Hydroxyphenylacetate; 3-(3-hydroxy-phenyl)propionate; Hydroquinone; Hypoxanthine; Hexanoate (n-C6:0); Taurine; Isocitrate; L-Idonate; L-Isoleucine; IMP; Indole; Myo-Inositol; Isethionic acid; KDO(2)-lipid IV(A); Lactose; L-alanine-D-glutamate; L-alanine-L-glutamate; KDO(2)-lipid (A); Hepta-acylated core oligosaccharide lipid A (E. coli); Hepta-acylated KDO(2)-lipid (A); Lipoate; L-Lactate; D-Malate; D-Mannose 6-phosphate; D-Mannose; Melibiose; L-Methionine; L-Methionine Sulfoxide; L-methionine-R-sulfoxide; S-Methyl-L-methionine; Molybdate; Methanesulfonate; Nitrous oxide; Nicotinate; NMN; Nitrite; UMP; N Ribosylnicotinamide C11H15N2O5; Nitrate; Nitric oxide; Uridine; Oxaloacetate; Octanoate (n-C8:0); Orotate; Phenylacetaldehyde; Phenylacetic acid; Phenethylamine; (R)-Pantothenate; Propanal; Propionate (n-C3:0); Phenylpropanoate; Phosphonate; L-Prolinylglycine; O-Phospho-L-serine; Putrescine; Pyridoxamine; Pyridoxine; Pyridoxal; Pyruvate; Quinate; UDPglucose; Sulfate; Urate; L-Tryptophan; L-Tyrosine; L-Valine; Alpha-D-Ribose 5-phosphate; Raffinose; Spermidine; Thiocyanate; UDPgalactose; Urea; D-Ribose; Salmochelin-S4-Fe-III; Salmochelin-S4; Salicin; Shikimate; Sulfite; Sulfur; Sucrose; Sulfoacetate; D-tartrate; L-tartrate; Tetrathionate; Thiamin; Thymidine; Thymine; L-Threonine O-3-phosphate; Trimethylamine; Trimethylamine N-oxide; Toluene; Trehalose; Thiosulfate; Tyramine; Phosphotyrosine; UDP-N-acetyl-D-glucosamine; UDP-N-acetyl-D-galactosamine; UDP-D-glucuronate; Uracil; Xanthine; Xanthosine 5'-phosphate; Xanthosine.
Boundary reactions, cytosol, leaves the system: 2-Octaprenyl-6-hydroxyphenol; 4-Hydroxy-benzyl alcohol; 5'-deoxyribose; Bis-molybdopterin guanine dinucleotide; Heme O; 4-hydroxy-5-methyl-3(2H)-furanone; Lipoate (protein bound); Siroheme.